Pathway: Pantothenate and CoA biosynthesis - Acuticoccus sp. I52.16.1
KEGG pathway acut00770
Organism: Acuticoccus sp. I52.16.1 (Prokaryotes > Bacteria > Alphaproteobacteria > Acuticoccus)
Projected from a reference pathway through KEGG orthologs, so not all of it need apply to this organism.
Class: Metabolism > Metabolism of cofactors and vitamins

Coenzyme A biosynthesis, pantothenate => CoA (module M00120, complete in this genome):
1) Pantothenate => D-4'-Phosphopantothenate. ATP + Pantothenate <=> ADP + D-4'-Phosphopantothenate (R03018, EC 2.7.1.33). Catalysed by type I pantothenate kinase: coaA (MRB58_10115).
2) D-4'-Phosphopantothenate => (R)-4'-Phosphopantothenoyl-L-cysteine. CTP + D-4'-Phosphopantothenate + L-Cysteine <=> CMP + Diphosphate + (R)-4'-Phosphopantothenoyl-L-cysteine (R04231, EC 6.3.2.5). Catalysed by phosphopantothenoylcysteine decarboxylase / phosphopantothenate---cysteine ligase: coaBC (MRB58_09640).
3) (R)-4'-Phosphopantothenoyl-L-cysteine => Pantetheine 4'-phosphate. (R)-4'-Phosphopantothenoyl-L-cysteine <=> Pantetheine 4'-phosphate + CO2 (R03269, EC 4.1.1.36). Catalysed by phosphopantothenoylcysteine decarboxylase / phosphopantothenate---cysteine ligase: coaBC.
4) Pantetheine 4'-phosphate <=> Dephospho-CoA. ATP + Pantetheine 4'-phosphate <=> Diphosphate + Dephospho-CoA (R03035, EC 2.7.7.3). Catalysed by pantetheine-phosphate adenylyltransferase: coaD (MRB58_19135).
5) Dephospho-CoA => CoA. ATP + Dephospho-CoA <=> ADP + CoA (R00130, EC 2.7.1.24). Catalysed by dephospho-CoA kinase: coaE (MRB58_09850).

Pantothenate biosynthesis, valine/L-aspartate => pantothenate (module M00119, partly present):
1) L-Valine <=> 3-Methyl-2-oxobutanoic acid. L-Valine + 2-Oxoglutarate <=> 3-Methyl-2-oxobutanoic acid + L-Glutamate (R01214, EC 2.6.1.42). Catalysed by branched-chain amino acid aminotransferase: MRB58_03770, MRB58_16030, MRB58_21320.
2) 3-Methyl-2-oxobutanoic acid => 2-Dehydropantoate. Reaction R01226. No gene is listed for this step.
3) 2-Dehydropantoate <=> (R)-Pantoate. (R)-Pantoate + NADP+ <=> 2-Dehydropantoate + NADPH + H+ (R02472, EC 1.1.1.169). Catalysed by 2-dehydropantoate 2-reductase: MRB58_06040.
4) New starting compound: L-Aspartate => beta-Alanine. Reaction R00489. No gene is listed for this step.
5) (R)-Pantoate + beta-Alanine => Pantothenate. ATP + (R)-Pantoate + beta-Alanine <=> AMP + Diphosphate + Pantothenate (R02473, EC 6.3.2.1). Catalysed by pantoate--beta-alanine ligase: panC (MRB58_03900).

Further reactions:
  3-Aminopropanal => beta-Alanine. 3-Aminopropanal + NAD+ + H2O <=> beta-Alanine + NADH + H+ (R00904, EC 1.2.1.3). Catalysed by aldehyde dehydrogenase (NAD+): MRB58_12100.
  Pantetheine 4'-phosphate <=> Dephospho-CoA. Dephospho-CoA + H2O <=> Pantetheine 4'-phosphate + AMP (R03036, EC 3.6.1.9). Catalysed by nucleoside triphosphate diphosphatase: mazG (MRB58_22660).
  CoA + Apo-[acyl-carrier protein] => Acyl-carrier protein + Adenosine 3',5'-bisphosphate. CoA + Apo-[acyl-carrier protein] <=> Adenosine 3',5'-bisphosphate + Acyl-carrier protein (R01625, EC 2.7.8.7, 2.7.8.-). Catalysed by holo-[acyl-carrier protein] synthase: acpS (MRB58_17820); 4'-phosphopantetheinyl transferase: MRB58_21255.
  Pyruvate => (S)-2-Acetolactate. (S)-2-Acetolactate + CO2 <=> 2 Pyruvate (R00226, EC 2.2.1.6). Catalysed by acetolactate synthase I/II/III large subunit: MRB58_00970, MRB58_02475, MRB58_16125, MRB58_16175, MRB58_21410; acetolactate synthase I/III small subunit: ilvN (MRB58_16190).
  (S)-2-Acetolactate => (R)-2,3-Dihydroxy-3-methylbutanoate. (R)-2,3-Dihydroxy-3-methylbutanoate + NADP+ <=> (S)-2-Acetolactate + NADPH + H+ (R04439, EC 1.1.1.86). Catalysed by ketol-acid reductoisomerase: ilvC (MRB58_04330).
  (R)-2,3-Dihydroxy-3-methylbutanoate => 3-Methyl-2-oxobutanoic acid. (R)-2,3-Dihydroxy-3-methylbutanoate <=> 3-Methyl-2-oxobutanoic acid + H2O (R04441, EC 4.2.1.9). Catalysed by dihydroxy-acid dehydratase: ilvD (MRB58_22350).
  5,6-Dihydrouracil => 3-Ureidopropionate. 5,6-Dihydrouracil + H2O <=> 3-Ureidopropionate (R02269, EC 3.5.2.2). Catalysed by dihydropyrimidinase: hydA (MRB58_02880), hydA (MRB58_22255).
  3-Ureidopropionate => beta-Alanine. 3-Ureidopropionate + H2O <=> beta-Alanine + CO2 + Ammonia (R00905, EC 3.5.1.6). Catalysed by beta-ureidopropionase / N-carbamoyl-L-amino-acid hydrolase: MRB58_03510, MRB58_07575, MRB58_14620.
  Pantetheine => Pantetheine 4'-phosphate. ATP + Pantetheine <=> ADP + Pantetheine 4'-phosphate (R02971, EC 2.7.1.33). Catalysed by type I pantothenate kinase: coaA.
  N-((R)-Pantothenoyl)-L-cysteine => (R)-4'-Phosphopantothenoyl-L-cysteine. ATP + N-((R)-Pantothenoyl)-L-cysteine <=> ADP + (R)-4'-Phosphopantothenoyl-L-cysteine (R04391, EC 2.7.1.33). Catalysed by type I pantothenate kinase: coaA.

Modules complete in this genome:
  Valine/isoleucine biosynthesis, pyruvate => valine / 2-oxobutanoate => isoleucine (M00019)
  Coenzyme A biosynthesis, pantothenate => CoA (M00120)
